Pyridoxal 5'-phosphate salvage in Pedobacter frigidisoli

Class: Cofactor metabolism. Proteins placed by automatic annotation (unreviewed entries).

Sub-pathway: pyridoxal 5'-phosphate from pyridoxine 5'-phosphate
Step 1 of 1: pyridoxal 5'-phosphate synthase (EC 1.4.3.5). Genes: pdxH (EZ449_08690, A0A4R0P7D0)
  pyridoxine 5'-phosphate + O2 = pyridoxal 5'-phosphate + H2O2 [RHEA:15149]
  pyridoxamine 5'-phosphate + O2 + H2O = pyridoxal 5'-phosphate + H2O2 + NH4(+) [RHEA:15817]
